Carbohydrate metabolism > starch metabolism > degradation > maltose metabolism > cytosolic alpha-glucan phosphorylase
Ostreococcus lucimarinus, MapMan bin assignment (Mercator4 X4, Ensembl Plants 39)

Identifier: 3.2.2.5.2
Parent bin: Carbohydrate metabolism > starch metabolism > degradation > maltose metabolism

Genes assigned to this bin (3):
- OSTLU_14998 (hypothetical protein)
- OSTLU_25192 (hypothetical protein)
- OSTLU_44172 (hypothetical protein)
